Photosystem I in Ruminococcus gnavus ATCC 29149

Genome GCF_009831375.1 (Clostridia); 1 of 17 orthologous groups present.

- Ycf3, Photosystem I assembly protein Ycf3, contains TPR repeats (COG5713): RGna_RS15220 (WP_004841646.1, 451 aa)
Not found in this genome: PsaA (COG5701), PsaB (COG5702), PsaC (COG5703), PsaD (COG5704), PsaE (COG5705), PsaF (COG5706), PsaI (COG5707), PsaJ (COG5708), PsaK (COG5709), PsaL (COG5710), PsaM (COG5711), Ycf4 (COG5712), Ycf37 (COG5714), Ycf33 (COG5715), LHCA5 (COG5743), PsaX (COG5745)
